MapMan bin: Secondary metabolism > terpenoids > methylerythritol phosphate (MEP) pathway > 4-diphosphocytidyl-2-C-methyl-D-erythritol synthase
Species: Triticum turgidum
Database: MapMan bin assignment (PLAZA 5.0)
Identifier: 9.1.2.4
Parent bin: Secondary metabolism > terpenoids > methylerythritol phosphate (MEP) pathway

Genes assigned to this bin (2):
- TRITD3Av1G234340
- TRITD3Bv1G223420
